AGORA2 Streptococcus oralis subsp tigurinus UC5873 TZ95: Vitamin B2 metabolism
Organism: Streptococcus oralis subsp tigurinus UC5873 TZ95
11 reactions and 9 genes.

reaction | equation | compartment | EC | gene rule | PMID
DB4PS: 3,4-Dihydroxy-2-butanone-4-phosphate synthase | D-ribulose 5-phosphate(2-) → 3,4-dihydroxy-2-butanone 4-phosphate + Formate + proton | cytosol | 4.1.99.12 | TZ95_RS08040 and TZ95_RS08040 | -
RBFSa: riboflavin synthase | 4-(1-D-Ribitylamino)-5-aminouracil + 3,4-dihydroxy-2-butanone 4-phosphate → 6,7-Dimethyl-8-(1-D-ribityl)lumazine + 2 Water + hydrogenphosphate | cytosol | 2.5.1.9 | TZ95_RS08045 | -
RBFSb: riboflavin synthase | 2 6,7-Dimethyl-8-(1-D-ribityl)lumazine → 4-(1-D-Ribitylamino)-5-aminouracil + Riboflavin | cytosol | 2.5.1.9 | TZ95_RS08035 | -
RBFK: Riboflavin Kinase | ATP + Riboflavin → ADP + FMN + proton | cytosol | 2.7.1.26 | TZ95_RS04900 and TZ95_RS04900 | -
FMNAT: FMN Adenylyltransferase | ATP + FMN + proton → Flavin adenine dinucleotide oxidized + Diphosphate | cytosol | 2.7.7.2 | TZ95_RS04900 and TZ95_RS04900 | -
FERO: Ferroxidase | 4 Fe2+ + 4 proton + O2 → 4 Fe3+ + 2 Water | cytosol | 1.16.3.1 | TZ95_RS06305 | -
GTPCII: GTP cyclohydrolase II | GTP + 3 Water → 2,5-Diamino-6-hydroxy-4-(5-phosphoribosylamino)-pyrimidine + Formate + 2 proton + Diphosphate | cytosol | 3.5.4.25 | TZ95_RS08040 | -
DHPPDA: diaminohydroxyphosphoribosylaminopyrimidine deaminase | 2,5-Diamino-6-hydroxy-4-(5-phosphoribosylamino)-pyrimidine + Water + proton → 5-Amino-6-(5-phosphoribosylamino)uracil + Ammonium | cytosol | 3.5.4.26 | TZ95_RS08030 and TZ95_RS08030 | -
APRAUR: 5-amino-6-(5-phosphoribosylamino)uracil reductase | 5-Amino-6-(5-phosphoribosylamino)uracil + proton + Nicotinamide adenine dinucleotide phosphate - reduced → 5-Amino-6-(5-phosphoribitylamino)uracil + Nicotinamide adenine dinucleotide phosphate | cytosol | 1.1.1.193 | TZ95_RS08030 | -
GTPDPK: GTP diphosphokinase | ATP + GTP → AMP + Guanosine 3-diphosphate 5-triphosphate + proton | cytosol | 2.7.6.5 | TZ95_RS06605 or TZ95_RS04715 | -
NTD5_a: 5-Nucleotidase (dTMP) | Water + NMN → hydrogenphosphate + N-Ribosylnicotinamide | cytosol | 3.1.3.35, 3.1.3.5, 3.1.3.89 | TZ95_RS08400 | -